Mmp14
Organism: Mus musculus (translated from human by orthology)
Modification: phosphorylation
Evidence: text mining, prediction, high-throughput screens or automatic expansion of pathway diagrams; not curated as such by hand; the effect may be indirect
Protein name: Matrix metalloproteinase-14

Proteins and sites reported downstream:
- Mmp14: Tyr573 [REACH; PMID 27270613]
- Ptk2: Tyr576 [REACH; PMID 20471961]; Tyr607 [REACH; PMID 20471961]